Propanoate metabolism - Clostridium tyrobutyricum
KEGG pathway ctyk00640
Organism: Clostridium tyrobutyricum (Prokaryotes > Bacteria > Clostridia > Clostridium)
Derived from the reference map by orthology, which does not show that the pathway is active here.
Class: Metabolism > Carbohydrate metabolism

## Reactions
Propanoyl-CoA <=> Propenoyl-CoA. Electron-transferring flavoprotein + Propanoyl-CoA <=> Reduced electron-transferring flavoprotein + Propenoyl-CoA (R04432, EC 1.3.8.1). Catalysed by butyryl-CoA dehydrogenase: bcd4 (CTK_C28050), bcd1 (CTK_C26360), CTK_C06880.
Propanoyl phosphate <=> Propanoyl-CoA. Propanoyl-CoA + Orthophosphate <=> Propanoyl phosphate + CoA (R00921, EC 2.3.1.8). Catalysed by phosphate acetyltransferase: pta (CTK_C18230).
2-Oxobutanoate <=> Propanoyl-CoA. 2-Oxobutanoate + CoA <=> Propanoyl-CoA + Formate (R06987, EC 2.3.1.54). Catalysed by formate C-acetyltransferase: pflB (CTK_C22190).
Enzyme N6-(dihydrolipoyl)lysine => Enzyme N6-(lipoyl)lysine. Enzyme N6-(dihydrolipoyl)lysine + NAD+ <=> Enzyme N6-(lipoyl)lysine + NADH + H+ (R07618, EC 1.8.1.4). Catalysed by dihydrolipoyl dehydrogenase: acoL (CTK_C13140).
Propanoate <=> Propanoyl-CoA. Acetyl-CoA + Propanoate <=> Acetate + Propanoyl-CoA (R00928, EC 2.8.3.1). Catalysed by propionate CoA-transferase: pct2 (CTK_C28060), pct1 (CTK_C16610).
Propanoate <=> Propanoyl phosphate. ATP + Propanoate <=> ADP + Propanoyl phosphate (R01353, EC 2.7.2.1). Catalysed by acetate kinase: ack (CTK_C18220).
beta-Alanine <=> 3-Oxopropanoate. beta-Alanine + 2-Oxoglutarate <=> 3-Oxopropanoate + L-Glutamate (R00908, EC 2.6.1.120, 2.6.1.19). Catalysed by 4-aminobutyrate aminotransferase / (S)-3-amino-2-methylpropionate transaminase / 5-aminovalerate transaminase: CTK_C28250, gabT (CTK_C03240); beta-alanine---2-oxoglutarate transaminase: CTK_C12530.
Acetyl-CoA => Malonyl-CoA. ATP + Acetyl-CoA + HCO3- <=> ADP + Orthophosphate + Malonyl-CoA (R00742, EC 6.4.1.2). Catalysed by acetyl-CoA carboxylase, biotin carboxylase subunit: CTK_C13770, accC (CTK_C29990); acetyl-CoA carboxylase carboxyl transferase subunit alpha: accA (CTK_C29970); acetyl-CoA carboxylase carboxyl transferase subunit beta: accD (CTK_C29980); acetyl-CoA carboxylase biotin carboxyl carrier protein: CTK_C13760, accB (CTK_C30010).
2-Hydroxybutanoic acid <=> 2-Oxobutanoate. 2-Hydroxybutanoic acid + NAD+ <=> 2-Oxobutanoate + NADH + H+ (R01000, EC 1.1.1.27). Catalysed by L-lactate dehydrogenase: CTK_C11900, ldh (CTK_C07420).
Glycerone phosphate => Methylglyoxal. Glycerone phosphate <=> Methylglyoxal + Orthophosphate (R01016, EC 4.2.3.3). Catalysed by methylglyoxal synthase: mgsA (CTK_C24500).
Hydroxyacetone => Propane-1,2-diol. Propane-1,2-diol + NAD+ <=> Hydroxyacetone + NADH + H+ (R10717, EC 1.1.1.6). Catalysed by glycerol dehydrogenase: CTK_C22320, CTK_C03330.
(S)-Lactaldehyde <=> Methylglyoxal. (S)-Lactaldehyde + NAD+ <=> Methylglyoxal + NADH + H+ (R10715, EC 1.1.1.6). Catalysed by glycerol dehydrogenase: CTK_C22320, CTK_C03330.
(S)-Lactate <=> Lactoyl-CoA. Lactoyl-CoA + Propanoate <=> (S)-Lactate + Propanoyl-CoA (R01449, EC 2.8.3.1). Catalysed by propionate CoA-transferase: pct2, pct1.
